Clusters of the STRING functional association network
Organism: Nitratireductor aquibiodomus

Mixed, incl. Valine catabolic process, and Amidohydrolase: A33O_23089; A33O_23094; A33O_23099; A33O_23104; GCA_001696575_01208; A33O_23119
Mixed, incl. Helix_turn_helix, mercury resistance, and RNA polymerase sigma-70: GCA_001696575_00065; GCA_001696575_00112; rpoD; A33O_04710; A33O_05970; dksA; rpoC; A33O_11497; A33O_11492; GCA_001696575_01008; A33O_06682; A33O_11742; rpoH; GCA_001696575_02785; A33O_08356; A33O_08306; A33O_08131; A33O_17604; A33O_04950; rpoH2; rpoZ
Galactonate metabolic process, and Sugar transport: A33O_11273; A33O_11268; A33O_11263; araH; araG; A33O_11248
Mixed, incl. ABC-type transporter activity, and Bacterial extracellular solute-binding protein: A33O_16245; A33O_16250; A33O_16260; A33O_16265; A33O_16270; A33O_16275; A33O_16280; A33O_16285; A33O_11133; A33O_11128; A33O_11118; A33O_11113; A33O_11108; A33O_11103; A33O_11098; A33O_12419; A33O_12424; A33O_12429; A33O_12439; A33O_12444; GCA_001696575_01536; GCA_001696575_01537; GCA_001696575_01538; GCA_001696575_01539; GCA_001696575_01540; GCA_001696575_01541; GCA_001696575_01542; GCA_001696575_01543; GCA_001696575_01544; GCA_001696575_02844; GCA_001696575_02845; GCA_001696575_02846; GCA_001696575_02847; A33O_05300; GCA_001696575_02868; A33O_05315; A33O_05320; A33O_05325; A33O_05330; A33O_22889; A33O_22884; ugpE; ugpC; A33O_03518; A33O_03503; A33O_03498; A33O_03493; A33O_03483; A33O_03478; A33O_03473; A33O_03468; A33O_02873; A33O_02868; A33O_02863; A33O_02853; GCA_001696575_03802; ugpE-2; A33O_02818; A33O_02813
Mixed, incl. ABC-type transporter activity, and Bacterial extracellular solute-binding protein: A33O_16245; A33O_16250; A33O_16260; A33O_16265; A33O_16270; A33O_16275; A33O_16280; A33O_16285; A33O_11133; A33O_11128; A33O_11118; A33O_11113; A33O_11108; A33O_11103; A33O_11098; A33O_12419; A33O_12424; A33O_12429; A33O_12439; A33O_12444; GCA_001696575_02844; GCA_001696575_02845; GCA_001696575_02846; GCA_001696575_02847; A33O_05300; GCA_001696575_02868; A33O_05315; A33O_05320; A33O_05325; A33O_05330; A33O_22889; A33O_22884; ugpE; ugpC; A33O_03518; A33O_03503; A33O_03498; A33O_03493; A33O_03483; A33O_03478; A33O_03473; A33O_03468; A33O_02873; A33O_02868; A33O_02863; A33O_02853; GCA_001696575_03802; ugpE-2; A33O_02818; A33O_02813
Mixed, incl. ABC-type carbohydrate transporter activity, and Bacterial extracellular solute-binding protein: A33O_11133; A33O_11128; A33O_11118; A33O_11113; A33O_11108; A33O_11103; A33O_11098; A33O_12419; A33O_12424; A33O_12429; A33O_12439; A33O_12444; GCA_001696575_02844; GCA_001696575_02845; GCA_001696575_02846; GCA_001696575_02847; A33O_05300; GCA_001696575_02868; A33O_05315; A33O_05320; A33O_05325; A33O_05330; A33O_22889; A33O_22884; ugpE; ugpC; A33O_03518; A33O_03503; A33O_03498; A33O_03493; A33O_03483; A33O_03478; A33O_03473; A33O_03468; A33O_02873; A33O_02868; A33O_02863; A33O_02853; GCA_001696575_03802; ugpE-2; A33O_02818; A33O_02813
Mixed, incl. Bacterial extracellular solute-binding protein, and ABC-type carbohydrate transporter activity: A33O_12419; A33O_12424; A33O_12429; A33O_12439; A33O_12444; GCA_001696575_02844; GCA_001696575_02845; GCA_001696575_02846; GCA_001696575_02847; A33O_05300; GCA_001696575_02868; A33O_05315; A33O_05320; A33O_05325; A33O_05330; A33O_22889; A33O_22884; ugpE; ugpC; A33O_03518; A33O_03503; A33O_03498; A33O_03493; A33O_03483; A33O_03478; A33O_03473; A33O_03468; A33O_02873; A33O_02868; A33O_02863; A33O_02853; GCA_001696575_03802; ugpE-2; A33O_02818; A33O_02813
Mixed, incl. Bacterial extracellular solute-binding protein, and ABC-type carbohydrate transporter activity: A33O_12419; A33O_12424; A33O_12429; A33O_12439; A33O_12444; GCA_001696575_02844; GCA_001696575_02845; GCA_001696575_02846; GCA_001696575_02847; A33O_22889; A33O_22884; ugpE; ugpC; A33O_03518; A33O_03503; A33O_03498; A33O_03493; A33O_03483; A33O_03478; A33O_03473; A33O_03468; A33O_02873; A33O_02868; A33O_02863; A33O_02853; GCA_001696575_03802; ugpE-2; A33O_02818; A33O_02813
Mixed, incl. RNA polymerase sigma-70, and RNA polymerase: rpoD; A33O_04710; dksA; rpoC; A33O_11742; rpoH; A33O_08131; A33O_04950; rpoH2; rpoZ
Mixed, incl. Bacterial extracellular solute-binding protein, and ABC-type carbohydrate transporter activity: GCA_001696575_02844; GCA_001696575_02845; GCA_001696575_02846; GCA_001696575_02847; A33O_22889; A33O_22884; ugpE; ugpC; A33O_03503; A33O_03498; A33O_03493; A33O_03483; A33O_03478; A33O_03473; A33O_03468; A33O_02873; A33O_02868; A33O_02863; A33O_02853; GCA_001696575_03802; ugpE-2; A33O_02818; A33O_02813
Mixed, incl. Bacterial extracellular solute-binding protein, and ABC-type carbohydrate transporter activity: GCA_001696575_02844; GCA_001696575_02845; GCA_001696575_02846; GCA_001696575_02847; A33O_03503; A33O_03498; A33O_03493; A33O_03483; A33O_03478; A33O_03473; A33O_03468; A33O_02873; A33O_02868; A33O_02863; A33O_02853
Mixed, incl. Bacterial extracellular solute-binding protein, and ABC-type carbohydrate transporter activity: A33O_03503; A33O_03498; A33O_03493; A33O_02873; A33O_02868; A33O_02863; A33O_02853
RNA polymerase, and Sigma-70 factor, region 1.2: rpoD; A33O_04710; rpoC; A33O_11742; rpoZ
Mixed, incl. Glycerophosphodiester transmembrane transport, and MalK, OB fold domain: A33O_22889; A33O_22884; ugpE; ugpC; GCA_001696575_03802; ugpE-2; A33O_02818; A33O_02813
Mixed, incl. TOBE domain, and Glycerophosphodiester transmembrane transport: A33O_12419; A33O_12424; A33O_12429; A33O_12439; A33O_12444
Mixed, incl. MalK, OB fold domain, and Cys/Met metabolism PLP-dependent enzyme: A33O_05300; GCA_001696575_02868; A33O_05315; A33O_05320; A33O_05325; A33O_05330
Mixed, incl. Alpha-glucan metabolic process, and Glycerophosphodiester transmembrane transport: A33O_11118; A33O_11113; A33O_11108; A33O_11103; A33O_11098
ABC transporter, ferric cation import, FbpC, and Bacterial extracellular solute-binding protein: A33O_16260; A33O_16265; A33O_16270; A33O_16275; A33O_16285
Mixed, incl. Sulfatase, and Ribokinase activity: GCA_001696575_01536; GCA_001696575_01537; GCA_001696575_01538; GCA_001696575_01539; GCA_001696575_01540; GCA_001696575_01541
Mixed, incl. Argininosuccinate lyase, and Carbohydrate/purine kinase, PfkB, conserved site: A33O_00590; A33O_00595; A33O_00600; argH; A33O_00610; A33O_00615
Mixed, incl. N-acetylglucosamine metabolic process, and Diol metabolic process: A33O_03018; nagB; GCA_001696575_03777; A33O_02998; A33O_02993; A33O_02988; A33O_02983; A33O_02978; A33O_02973; A33O_02968; GCA_001696575_03785; GCA_001696575_03786
Mixed, incl. Uronic acid metabolic process, and Six-hairpin glycosidase superfamily: A33O_02988; A33O_02983; A33O_02978; A33O_02973; A33O_02968; GCA_001696575_03785; GCA_001696575_03786
N-acetylglucosamine metabolic process, and Diol metabolic process: A33O_03018; nagB; GCA_001696575_03777; A33O_02998; A33O_02993
Mixed, incl. glycerol-3-phosphate transmembrane transport, and Ascorbate and aldarate metabolism: GCA_001696575_01516; GCA_001696575_01517; GCA_001696575_01518; GCA_001696575_01520; GCA_001696575_01521; GCA_001696575_01522; GCA_001696575_01523; GCA_001696575_01524; GCA_001696575_01525; GCA_001696575_01526; GCA_001696575_01527
Mixed, incl. glycerol-3-phosphate transmembrane transport, and Gluconolactonase activity: GCA_001696575_01521; GCA_001696575_01523; GCA_001696575_01524; GCA_001696575_01525; GCA_001696575_01526; GCA_001696575_01527
Mixed, incl. Racemase and epimerase activity, acting on carbohydrates and derivatives, and Phosphotransferase enzyme family: GCA_001696575_01516; GCA_001696575_01517; GCA_001696575_01518; GCA_001696575_01520; GCA_001696575_01522
Mixed, incl. Periplasmic binding protein, and MarR family: A33O_13925; A33O_13920; A33O_13915; A33O_13910; A33O_13900; A33O_13895; GCA_001696575_03611; A33O_13890; A33O_13885; A33O_13880; A33O_20425; A33O_20420; A33O_20415; A33O_20410
Mixed, incl. MalK, OB fold domain, and 3-hydroxyisobutyrate dehydrogenase-related, conserved site: A33O_13920; A33O_13915; A33O_13910; A33O_13900; A33O_13895
Mixed, incl. Periplasmic binding protein, and MarR family: A33O_13890; A33O_13885; A33O_13880; A33O_20425; A33O_20420; A33O_20415; A33O_20410
Amino sugar and nucleotide sugar metabolism, and UbiC transcription regulator-associated: A33O_08861; A33O_11193; A33O_11188; A33O_12404; A33O_12409; A33O_12414; A33O_06677; A33O_06672; GCA_001696575_01721; GCA_001696575_01722; A33O_21656; A33O_11842; A33O_22554; murQ-2; A33O_22544; A33O_07946; nanE; A33O_03508
Mixed, incl. Carbohydrate metabolism, and ATPase, BadF/BadG/BcrA/BcrD type: A33O_11193; A33O_11188; A33O_12404; A33O_12409; A33O_12414; A33O_21656; A33O_11842; A33O_22554; murQ-2; A33O_22544; nanE; A33O_03508
Mixed, incl. ATPase, BadF/BadG/BcrA/BcrD type, and GlmS/FrlB, SIS domain 2: A33O_12404; A33O_12409; A33O_12414; A33O_11842; murQ-2; A33O_22544
ROK family, and N-acetylneuraminate catabolic process: A33O_11193; A33O_11188; A33O_21656; nanE; A33O_03508
Hexosaminidase activity, and Hydrolase activity, hydrolyzing O-glycosyl compounds: A33O_08861; A33O_06677; A33O_06672; GCA_001696575_01721; A33O_07946
Mixed, incl. Carbohydrate transport, and Branched-chain amino acid transport system / permease component: GCA_001696575_00183; GCA_001696575_01508; GCA_001696575_01509; GCA_001696575_01510; GCA_001696575_01511; GCA_001696575_01512; GCA_001696575_01513; GCA_001696575_01514; GCA_001696575_01515; GCA_001696575_01592; A33O_06777; A33O_06772; A33O_06762; A33O_06757; mtnK; mtnA; GCA_001696575_02103; A33O_14515; GCA_001696575_02809; GCA_001696575_02810; A33O_15768; A33O_15773; A33O_15778; GCA_001696575_02814; A33O_05150; GCA_001696575_02837; A33O_20335; GCA_001696575_03631; GCA_001696575_03632; GCA_001696575_03633; GCA_001696575_03634; GCA_001696575_03635; GCA_001696575_03636; A33O_03418; A33O_03338; rbsA; A33O_03328; A33O_03323; A33O_03318; A33O_03313; A33O_03308; A33O_03303; A33O_03298; A33O_03293; A33O_03123; A33O_03118; A33O_03113; A33O_02738; GCA_001696575_03820; A33O_02723; A33O_02718; A33O_02713
Mixed, incl. Pentose transmembrane transport, and Periplasmic binding protein domain: GCA_001696575_01508; GCA_001696575_01509; GCA_001696575_01510; GCA_001696575_01511; GCA_001696575_01512; GCA_001696575_01513; GCA_001696575_01514; GCA_001696575_01515; A33O_06772; A33O_06762; A33O_06757; mtnK; mtnA; GCA_001696575_02809; GCA_001696575_02810; A33O_15768; A33O_15773; A33O_15778; GCA_001696575_02814; A33O_20335; GCA_001696575_03631; GCA_001696575_03632; GCA_001696575_03633; GCA_001696575_03634; GCA_001696575_03635; GCA_001696575_03636; A33O_03338; rbsA; A33O_03328; A33O_03323; A33O_03318; A33O_03313; A33O_03308; A33O_03303; A33O_03298; A33O_03293; A33O_03123; A33O_03118; A33O_03113; A33O_02738; GCA_001696575_03820; A33O_02723; A33O_02718
Mixed, incl. Pentose transmembrane transport, and Periplasmic binding protein domain: GCA_001696575_01508; GCA_001696575_01509; GCA_001696575_01510; GCA_001696575_01511; GCA_001696575_01512; GCA_001696575_01513; GCA_001696575_01514; GCA_001696575_01515; A33O_06772; A33O_06762; A33O_06757; mtnK; mtnA; GCA_001696575_02809; GCA_001696575_02810; A33O_15768; A33O_15773; A33O_15778; GCA_001696575_02814; A33O_20335; GCA_001696575_03631; GCA_001696575_03632; GCA_001696575_03633; GCA_001696575_03634; GCA_001696575_03635; GCA_001696575_03636; A33O_03123; A33O_03118; A33O_03113; A33O_02738; GCA_001696575_03820; A33O_02723; A33O_02718
